Pathway: Cationic antimicrobial peptide (CAMP) resistance - Thermodesulfobium narugense
KEGG pathway tnr01503
Organism: Thermodesulfobium narugense (Prokaryotes > Bacteria > Thermodesulfobiota > Thermodesulfobium)
Derived from the reference map by orthology, which does not show that the pathway is active here.
Only part of this genome's gene assignments is listed here.
Class: Human Diseases > Drug resistance: antimicrobial

Cationic antimicrobial peptides (CAMPs) play an important role in host defense against microbial infection and are key components of the innate immune response. These are found among all classes of life ranging from prokaryotes to humans. In addition to the natural peptides, thousands of synthetic variants have been produced. CAMPs weaken the integrity of the bacterial inner and outer membranes and subsequently kill bacterial cells. On the other hand, bacteria have developed a number of mechanisms against CAMPs. These resistance mechanisms include decreased affinity to CAMPs by substitution of anionic cell surface constituents with cationic molecules; biosynthesis and crosslinking of cell envelope components; external trapping mechanisms that bind or neutralize the CAMPs by direct secretion of proteins, or the release of CAMPs binding molecules from the host cell surface; membrane efflux pumps; and production of peptidases.

Interactions and regulation (reference wiring, genes placed by orthology)
Key: -> activation, -| inhibition, => induced expression, =| repressed expression, --- binding, -+- dissociation, ..> indirect effect, -/- lost interaction, ... state change.
Thena_1037 [acrA]/Thena_1122 [acrA]/Thena_1306 [acrA] --- Thena_1307 [acrB]
the complex of Thena_1037 [acrA]/Thena_1122 [acrA]/Thena_1306 [acrA] + Thena_1307 [acrB] --- Thena_0085 [tolC]/Thena_1133 [tolC]
Thena_0061 [lpxA] -> KDO2-lipid A

Genes
Thena_0061: acyl-(acyl-carrier-protein)--UDP-N-acetylglucosamine O-acyltransferase [K00677; EC 2.3.1.129]
Thena_1166: cell wall hydrolase/autolysin [K01448; EC 3.5.1.28]
Thena_1037: efflux transporter, RND family, MFP subunit [K03585]
Thena_1122: efflux transporter, RND family, MFP subunit [K03585]
Thena_1306: efflux transporter, RND family, MFP subunit [K03585]
Thena_1072: PDZ/DHR/GLGF domain protein [K04771; EC 3.4.21.107]
Thena_0085: outer membrane efflux protein [K12340]
Thena_1133: outer membrane efflux protein [K12340]
Thena_1307: acriflavin resistance protein [K18138]
